A KEGG organism pathway
Organism: Corynebacterium kalinowskii (Prokaryotes > Bacteria > Actinomycetota > Corynebacterium)
Derived from the reference map by orthology, which does not show that the pathway is active here.

Reactions:
Chorismate <=> Isochorismate (R01717, EC 5.4.4.2). Catalysed by isochorismate synthase: dhbC (CKALI_04860).
2,3-Dihydroxybenzoate => Enterochelin. 6 ATP + 3 2,3-Dihydroxybenzoate + 3 L-Serine <=> Enterochelin + 6 AMP + 6 Diphosphate (R07644, EC 6.3.2.14). Catalysed by enterobactin synthetase component D / holo-[acyl-carrier protein] synthase: npt (CKALI_06935).

The pathway described above: Biosynthesis of siderophore group nonribosomal peptides - Corynebacterium kalinowskii
KEGG pathway ckw01053
Class: Metabolism > Metabolism of terpenoids and polyketides
